One subsystem of EMBL GEMs Hymenobacter swuensis DY53, a genome-scale metabolic model of Hymenobacter swuensis DY53: 3 reactions and 2 genes.
The model file names no subsystems; reactions are grouped by the subsystem or pathway that their identifiers have in BiGG, VMH, KEGG or MetaCyc, so a group may be only a fragment of its pathway.

reaction | equation | compartment | EC | gene rule | PMID
Alpha-N-arabinofuranosidase | 2 H2O + Alpha-L-Arabinan (3 subunits) => 3 L-Arabinose | extracellular space | - | WP_052346455.1 | -
Ribitol transport in via proton symporter | H+ [extracellular space] + Ribitol [extracellular space] => H+ [cytosol] + Ribitol [cytosol] | several | - | - | -
Ribitol dehydrogenase | Nicotinamide adenine dinucleotide + Ribitol <=> H+ + Nicotinamide adenine dinucleotide - reduced + D-Ribulose | cytosol | 1.1.1.56 | WP_044003857.1 | -

Subsystem: Pentose and glucuronate interconversions